Or2ag18
Organism: Mus musculus (translated from human by orthology)
Identifier: Q3MI66

Regulation collected from pathway and interaction resources:
- E2f4 (Transcription factor E2F4) regulates transcription of Or2ag18 [HTRIdb; PMID 17531812]
- Binding partners, no direction known: Mpdz [IntAct, Lit-BM-17, SPIKE; PMID 19909339]